A KEGG organism pathway
Organism: Sphingomonas panacisoli (Prokaryotes > Bacteria > Alphaproteobacteria > Sphingomonas)
The steps and any description are KEGG's general ones. This genome's genes are matched to them by orthology.
Only part of this genome's gene assignments is listed here.

[Genes]
* petA (FPZ24_02510): ubiquinol-cytochrome c reductase iron-sulfur subunit [K00411; EC 7.1.1.8]
* FPZ24_09580: type III PLP-dependent enzyme [K01581; EC 4.1.1.17]

The pathway described above: Efferocytosis - Sphingomonas panacisoli
KEGG pathway spai04148
Class: Cellular Processes > Transport and catabolism
